Methylglyoxal degradation in Glycine max

Class: Secondary metabolite metabolism. Proteins placed by automatic annotation (unreviewed entries).

Sub-pathway: (R)-lactate from methylglyoxal
Step 1 of 2: lactoylglutathione lyase (EC 4.4.1.5). Genes: C6T1M8, C6TBI1, GLYI-1 (I1J802), GLYI-3 (I1JUU8), GLYI-4 (I1K5X6), GLYI-7 (I1KND9), GLYI-10 (I1KZT2), GLYI-11 (I1L4L5), GLXI (I1LL14), GLYI-16 (I1LR72), GLYI-21 (I1MFH9), GLYMA_11G194200 (A0A0R0HJE4), GLYI-8 (A0A0R0IK92)
  (R)-S-lactoylglutathione = methylglyoxal + glutathione [RHEA:19069]
